Organism: Solanum lycopersicum
Source: MapMan bin assignment (PLAZA 5.0)

Subunit 1 (1):
- LOC101265201 (DNA-directed RNA polymerase III subunit 1)

Subunit 2 (2):
LOC101251637, LOC101254548

MapMan bin: RNA biosynthesis > DNA-dependent RNA polymerase (Pol) complexes > Pol III catalytic components
Identifier: 15.1.3
Parent bin: RNA biosynthesis > DNA-dependent RNA polymerase (Pol) complexes
Child terms with annotated genes: RNA biosynthesis > DNA-dependent RNA polymerase (Pol) complexes > Pol III catalytic components > subunit 1 (1); RNA biosynthesis > DNA-dependent RNA polymerase (Pol) complexes > Pol III catalytic components > subunit 2 (2)
